Organism: Solanum melongena
Source: EggplantCyc enzyme list, placed on PMN pathways by enzyme name (computationally predicted pathway/genome database)

Steps:
1. a dolichyl phosphate + UDP-N-acetyl-α-D-glucosamine => N-acetyl-α-D-glucosaminyl-diphosphodolichol + UMP (EC 2.7.8.15)
   no enzyme is linked to this step in the database
2. N-acetyl-α-D-glucosaminyl-diphosphodolichol + UDP-N-acetyl-α-D-glucosamine => N-acetyl-β-D-glucosaminyl-(1→4)-N-acetyl-α-D-glucosaminyl-diphosphodolichol + H+ + UDP (EC 2.4.1.141)
   enzyme: N-acetylglucosaminyldiphosphodolichol N-acetylglucosaminyltransferase, encoded by SME2.5_00758.1_G00013.1
3. N-acetyl-β-D-glucosaminyl-(1→4)-N-acetyl-α-D-glucosaminyl-diphosphodolichol + GDP-α-D-mannose => β-D-Man-(1→4)-β-D-GlcNAc-(1→4)-α-D-GlcNAc-diphosphodolichol + H+ + GDP (EC 2.4.1.142)
   enzyme: chitobiosyldiphosphodolichol beta-mannosyltransferase, encoded by SME2.5_00169.1_G00008.1
4. β-D-Man-(1→4)-β-D-GlcNAc-(1→4)-α-D-GlcNAc-diphosphodolichol + GDP-α-D-mannose => α-D-Man-(1→3)-β-D-Man-(1→4)-β-D-GlcNAc-(1→4)-α-D-GlcNAc-diphosphodolichol + H+ + GDP (EC 2.4.1.132)
   no enzyme is linked to this step in the database
5. α-D-Man-(1→3)-β-D-Man-(1→4)-β-D-GlcNAc-(1→4)-α-D-GlcNAc-diphosphodolichol + GDP-α-D-mannose => α-D-Man-(1→3)-[α-D-Man-(1→6)]-α-D-Man-(1→4)-β-D-GlcNAc-(1→4)-α-D-GlcNAc-diphosphodolichol + H+ + GDP (EC 2.4.1.257)
   no enzyme is linked to this step in the database
6. α-D-Man-(1→3)-[α-D-Man-(1→6)]-α-D-Man-(1→4)-β-D-GlcNAc-(1→4)-α-D-GlcNAc-diphosphodolichol + 2 GDP-α-D-mannose => α-D-Man-(1→2)-α-D-Man-(1→2)-α-D-Man-(1→3)-[α-D-Man-(1→6)]-β-D-Man-(1→4)-β-D-GlcNAc-(1→4)-α-D-GlcNAc-diphosphodolichol + 2 GDP + 2 H+ (EC 2.4.1.131)
   enzyme: DP-Man:Man3GlcNAc2-PP-dolichol alpha-1,2-mannosyltransferase, encoded by SME2.5_05106.1_G00001.1, SME2.5_07796.1_G00002.1
7. α-D-Man-(1→2)-α-D-Man-(1→2)-α-D-Man-(1→3)-[α-D-Man-(1→6)]-β-D-Man-(1→4)-β-D-GlcNAc-(1→4)-α-D-GlcNAc-diphosphodolichol [in] => α-D-Man-(1→2)-α-D-Man-(1→2)-α-D-Man-(1→3)-[α-D-Man-(1→6)]-β-D-Man-(1→4)-β-D-GlcNAc-(1→4)-α-D-GlcNAc-diphosphodolichol [out]
   no enzyme is linked to this step in the database
8. GDP-α-D-mannose + a dolichyl phosphate => a dolichyl β-D-mannosyl phosphate + GDP (EC 2.4.1.83)
   no enzyme is linked to this step in the database
9. a dolichyl β-D-mannosyl phosphate [in] => a dolichyl β-D-mannosyl phosphate [out]
   no enzyme is linked to this step in the database
10. α-D-Man-(1→2)-α-D-Man-(1→2)-α-D-Man-(1→3)-[α-D-Man-(1→6)]-β-D-Man-(1→4)-β-D-GlcNAc-(1→4)-α-D-GlcNAc-diphosphodolichol + a dolichyl β-D-mannosyl phosphate => α-D-Man-(1→2)-α-D-Man-(1→2)-α-D-Man-(1→3)-[α-D-Man-(1→3)-α-D-Man-(1→6)]-β-D-Man-(1→4)-β-D-GlcNAc-(1→4)-α-D-GlcNAc-diphosphodolichol + a dolichyl phosphate + H+ (EC 2.4.1.258)
   enzyme: dolichyl-P-Man:Man5GlcNAc2-PP-dolichol alpha-1,3-mannosyltransferase, encoded by SME2.5_03979.1_G00005.1
   follows step 7
11. α-D-Man-(1→2)-α-D-Man-(1→2)-α-D-Man-(1→3)-[α-D-Man-(1→3)-α-D-Man-(1→6)]-β-D-Man-(1→4)-β-D-GlcNAc-(1→4)-α-D-GlcNAc-diphosphodolichol + a dolichyl β-D-mannosyl phosphate => α-D-Man-(1→2)-α-D-Man-(1→2)-α-D-Man-(1→3)-[α-D-Man-(1→2)-α-D-Man-(1→3)-α-D-Man-(1→6)]-β-D-Man-(1→4)-β-D-GlcNAc-(1→4)-α-D-GlcNAc-diphosphodolichol + a dolichyl phosphate + H+ (EC 2.4.1.259)
   enzyme: (mannosyl)6-(N-acetylglucosaminyl)2-diphosphodolichol:dolichyl beta-D-mannosyl phosphate mannosyl transferase, encoded by SME2.5_04974.1_G00005.1, SME2.5_11181.1_G00002.1
12. α-D-Man-(1→2)-α-D-Man-(1→2)-α-D-Man-(1→3)-[α-D-Man-(1→2)-α-D-Man-(1→3)-α-D-Man-(1→6)]-β-D-Man-(1→4)-β-D-GlcNAc-(1→4)-α-D-GlcNAc-diphosphodolichol + a dolichyl β-D-mannosyl phosphate => α-D-Man-a-(1→2)-α-D-Man-(1→2)-α-D-Man-(1→3)-[α-D-Man-(1→2)-α-D-Man-(1→3)-[α-D-Man-(1→6)]-α-D-Man-(1→6)]-β-D-Man-(1→4)-β-D-GlcNAc-(1→4)-α-D-GlcNAc-diphosphodolichol + a dolichyl phosphate + H+ (EC 2.4.1.260)
   enzyme: dolichyl-P-Man:Man7GlcNAc2-PP-dolichol alpha-1,6-mannosyltransferase, encoded by SME2.5_02605.1_G00005.1, SME2.5_00215.1_G00004.1, SME2.5_01699.1_G00011.1
13. α-D-Man-a-(1→2)-α-D-Man-(1→2)-α-D-Man-(1→3)-[α-D-Man-(1→2)-α-D-Man-(1→3)-[α-D-Man-(1→6)]-α-D-Man-(1→6)]-β-D-Man-(1→4)-β-D-GlcNAc-(1→4)-α-D-GlcNAc-diphosphodolichol + a dolichyl β-D-mannosyl phosphate => α-D-Man-(1→2)-α-D-Man-(1→2)-α-D-Man-(1→3)-[α-D-Man-(1→2)-α-D-Man-(1→3)-[α-D-Man-(1→2)-α-D-Man-(1→6)]-α-D-Man-(1→6)]-β-D-Man-(1→4)-β-D-GlcNAc-(1→4)-α-D-GlcNAc-diphosphodolichol + a dolichyl phosphate + H+ (EC 2.4.1.261)
   enzyme: (mannosyl)8-(N-acetylglucosaminyl)2-diphosphodolichol:dolichyl beta-D-mannosyl phosphate mannosyl transferase, encoded by SME2.5_04974.1_G00005.1, SME2.5_11181.1_G00002.1
14. a dolichyl phosphate + UDP-α-D-glucose => a dolichyl β-D-glucosyl phosphate + UDP (EC 2.4.1.117)
   enzyme: UDP-glucose:dolichyl-phosphate glucosyltransferase, encoded by SME2.5_00146.1_G00022.1
15. a dolichyl β-D-glucosyl phosphate [in] => a dolichyl β-D-glucosyl phosphate [out]
   no enzyme is linked to this step in the database
16. α-D-Man-(1→2)-α-D-Man-(1→2)-α-D-Man-(1→3)-[α-D-Man-(1→2)-α-D-Man-(1→3)-[α-D-Man-(1→2)-α-D-Man-(1→6)]-α-D-Man-(1→6)]-β-D-Man-(1→4)-β-D-GlcNAc-(1→4)-α-D-GlcNAc-diphosphodolichol + a dolichyl β-D-glucosyl phosphate => α-D-Glc-(1→3)-α-D-Man-(1→2)-α-D-Man-(1→2)-α-D-Man-(1→3)-[α-D-Man-(1→2)-α-D-Man-(1→3)-[α-D-Man-(1→2)-α-D-Man-(1→6)]-α-D-Man-(1→6)]-β-D-Man-(1→4)-β-D-GlcNAc-(1→4)-α-D-GlcNAc-diphosphodolichol + a dolichyl phosphate + H+ (EC 2.4.1.267)
   enzyme: (mannosyl)9-(N-acetylglucosaminyl)2-diphosphodolichol glucosyltransferase, encoded by SME2.5_00064.1_G00008.1
   follows step 13
17. α-D-Glc-(1→3)-α-D-Man-(1→2)-α-D-Man-(1→2)-α-D-Man-(1→3)-[α-D-Man-(1→2)-α-D-Man-(1→3)-[α-D-Man-(1→2)-α-D-Man-(1→6)]-α-D-Man-(1→6)]-β-D-Man-(1→4)-β-D-GlcNAc-(1→4)-α-D-GlcNAc-diphosphodolichol + a dolichyl β-D-glucosyl phosphate => α-D-Glc-(1→3)-α-D-Glc-(1→3)-α-D-Man-(1→2)-α-D-Man-(1→2)-α-D-Man-(1→3)-[α-D-Man-(1→2)-α-D-Man-(1→3)-[α-D-Man-(1→2)-α-D-Man-(1→6)]-α-D-Man-(1→6)]-β-D-Man-(1→4)-β-D-GlcNAc-(1→4)-α-D-GlcNAc-diphosphodolichol + a dolichyl phosphate + H+ (EC 2.4.1.265)
   no enzyme is linked to this step in the database
18. α-D-Glc-(1→3)-α-D-Glc-(1→3)-α-D-Man-(1→2)-α-D-Man-(1→2)-α-D-Man-(1→3)-[α-D-Man-(1→2)-α-D-Man-(1→3)-[α-D-Man-(1→2)-α-D-Man-(1→6)]-α-D-Man-(1→6)]-β-D-Man-(1→4)-β-D-GlcNAc-(1→4)-α-D-GlcNAc-diphosphodolichol + a dolichyl β-D-glucosyl phosphate => α-D-Glc-(1→2)-α-D-Glc-(1→3)-α-D-Glc-(1→3)-α-D-Man-(1→2)-α-D-Man-(1→2)-α-D-Man-(1→3)-[α-D-Man-(1→2)-α-D-Man-(1→3)-[α-D-Man-(1→2)-α-D-Man-(1→6)]-α-D-Man-(1→6)]-β-D-Man-(1→4)-β-D-GlcNAc-(1→4)-α-D-GlcNAc-diphosphodolichol + a dolichyl phosphate + H+ (EC 2.4.1.256)
   enzyme: dolichyl-P-Glc:Glc2Man9GlcNAc2-PP-dolichol alpha-1,2-glucosyltransferase, encoded by SME2.5_08481.1_G00003.1
19. α-D-Glc-(1→2)-α-D-Glc-(1→3)-α-D-Glc-(1→3)-α-D-Man-(1→2)-α-D-Man-(1→2)-α-D-Man-(1→3)-[α-D-Man-(1→2)-α-D-Man-(1→3)-[α-D-Man-(1→2)-α-D-Man-(1→6)]-α-D-Man-(1→6)]-β-D-Man-(1→4)-β-D-GlcNAc-(1→4)-α-D-GlcNAc-diphosphodolichol + a [protein]-L-asparagine => a dolichyl diphosphate + Glc3Man9(GlcNAc)2-[protein] [in] + H+ [in] (EC 2.4.99.18)
   no enzyme is linked to this step in the database

Genes (13): SME2.5_00758.1_G00013.1, SME2.5_00169.1_G00008.1, SME2.5_05106.1_G00001.1, SME2.5_07796.1_G00002.1, SME2.5_03979.1_G00005.1, SME2.5_04974.1_G00005.1, SME2.5_11181.1_G00002.1, SME2.5_02605.1_G00005.1, SME2.5_00215.1_G00004.1, SME2.5_01699.1_G00011.1, SME2.5_00146.1_G00022.1, SME2.5_00064.1_G00008.1, SME2.5_08481.1_G00003.1

The pathway described above is: protein N-glycosylation initial phase (eukaryotic)

Identifier: MANNOSYL-CHITO-DOLICHOL-BIOSYNTHESIS
Synonyms: mannosyl-chito-dolichol biosynthesis; eukaryotic N-linked glycosylation initial steps; dolichyl-diphosphooligosaccharide biosynthesis and attachment
Pathway class: Oligosaccharide Biosynthesis; Protein Glycosylation
Linked pathways: Glc3Man9(GlcNAc)2-[protein] -> protein N-glycosylation (yeast) processing in the ER; UDP-α-D-glucose -> UDP-α-D-glucose biosynthesis I; GDP-α-D-mannose -> GDP-mannose biosynthesis; a dolichyl phosphate -> dolichol and dolichyl phosphate biosynthesis
Evidence in the reference record: experimental
References: PMID 11278778, 10336995, 9878760, 16100113, 15615718, 8472892, 3896128

Summary (from the reference record of this pathway):
General Information: Eukaryotes synthesize asparagine-linked glycans using the lipid-linked precursor, dolichyl-diphosphooligosaccharide. Animals, plants, most fungi, Dictyostelium discoideum (slime mold), and Euglena gracilis use this tetradecasaccharide (14-sugar) precursor, although other protists glycosylate the precursor differently [PMID 15665075, 6088086]. The pathway for N-glycosylation is highly conserved. There is sequence similarity between some of the eukaryotic glycosyltransferases and bacterial transferases involved in murein and lipopolysaccharide biosynthesis. In addition, an N-linked protein glycosylation pathway similar to eukaryotes is found in the archaea (reviewed in [PMID 9878760]). The biosynthetic pathway for this lipid-linked precursor begins with the phosphorylation of dolichol, followed by stepwise addition of sugar residues to form the product dolichyl-diphosphooligosaccharide. This pathway is of particular interest in humans, because defects in the glycosyltransferases involved lead to congenital disorders of glycosylation. The genetic analysis of this pathway in a model organism, the budding yeast Saccharomyces cerevisiae, has helped to elucidate the molecular basis of these disorders (reviewed in [PMID 11306275]). Note that in plants, little information is known concerning the biosynthesis of dolichols [PMID 15336563]. Dolichyl phosphate is the essential carrier lipid for glycosyl residues. Each of the glycosyl residues is added by a specific glycosyltransferase, although not all have been defined [PMID 10517826]. Reactions in this pathway without defined or putative enzymes are indicated as hypothetical. The substrate specificity of these enzymes results in a highly ordered assembly of glycosyl residues [PMID 10336995]. Very little information regarding this pathway is available for the species Arabidopsis thaliana.
